DTMP biosynthesis via salvage pathway in Carassius auratus

Class: Pyrimidine metabolism. Proteins placed by automatic annotation (unreviewed entries).

Sub-pathway: dTMP from thymine
Step 1 of 2: thymidine phosphorylase (EC 2.4.2.4); pyrimidine-nucleoside phosphorylase (EC 2.4.2.2). Genes: LOC113048301 (A0A6P6K111), tymp (A0A6P6LF69)
  thymidine + phosphate = 2-deoxy-alpha-D-ribose 1-phosphate + thymine [RHEA:16037]
